MapMan bin: Multi-process regulation > calcium-dependent signalling > CBL-CIPK calcium sensor and kinase complex > CBL-dependent protein kinase (CIPK)
Species: Spirodela polyrhiza
Database: MapMan bin assignment (PLAZA 5.0)
Identifier: 27.7.6.2
Parent bin: Multi-process regulation > calcium-dependent signalling > CBL-CIPK calcium sensor and kinase complex

Genes assigned to this bin (17):
- Spipo0G0024000
- Spipo12G0044900
- Spipo16G0024400
- Spipo1G0107900
- Spipo22G0027200
- Spipo27G0008700
- Spipo27G0021300
- Spipo29G0006800
- Spipo29G0014300
- Spipo32G0011500
- Spipo5G0006700
- Spipo5G0011300
- Spipo5G0011400
- Spipo5G0038900
- Spipo6G0027300
- Spipo6G0059800
- Spipo8G0053400
